Organism: Oryza sativa ssp. japonica
Source: MapMan bin assignment (PLAZA 5.0)

Cysteine desulfurase (1):
LOC4346775

Scaffold protein (1):
- LOC4339646 (iron-sulfur cluster assembly protein 1-like)

Frataxin (1):
- LOC4327058 (frataxin, mitochondrial)

Factor (2):
LOC4345028, LOC4348587

Adrenodoxin (2):
- LOC4342226 (adrenodoxin-like protein 2, mitochondrial)
- LOC4347157 (uncharacterized LOC4347157)

Adrenodoxin oxidoreductase (1):
LOC4329009

MapMan bin: Coenzyme metabolism > iron-sulfur cluster assembly machinery > mitochondrial ISC system > assembly phase
Identifier: 7.11.2.1
Parent bin: Coenzyme metabolism > iron-sulfur cluster assembly machinery > mitochondrial ISC system
Child terms with annotated genes: Coenzyme metabolism > iron-sulfur cluster assembly machinery > mitochondrial ISC system > assembly phase > cysteine desulfurase (NFS1) (1); Coenzyme metabolism > iron-sulfur cluster assembly machinery > mitochondrial ISC system > assembly phase > scaffold protein (ISU) (1); Coenzyme metabolism > iron-sulfur cluster assembly machinery > mitochondrial ISC system > assembly phase > frataxin (1); Coenzyme metabolism > iron-sulfur cluster assembly machinery > mitochondrial ISC system > assembly phase > assembly factor (ISD11) (2); Coenzyme metabolism > iron-sulfur cluster assembly machinery > mitochondrial ISC system > assembly phase > adrenodoxin (2); Coenzyme metabolism > iron-sulfur cluster assembly machinery > mitochondrial ISC system > assembly phase > adrenodoxin oxidoreductase (1)
